# Penicillin and cephalosporin biosynthesis - Halomonas cupida
KEGG pathway hck00311
Organism: Halomonas cupida (Prokaryotes > Bacteria > other Gammaproteobacteria > Halomonas)
The steps and any description are KEGG's general ones. This genome's genes are matched to them by orthology.
Class: Metabolism > Biosynthesis of other secondary metabolites

[Reactions]
* Penicillin => Penicilloic acid. Penicillin + H2O <=> Penicilloic acid (R06363, EC 3.5.2.6). Catalysed by beta-lactamase class A: bla (MRB56_11230).

[Other genes on the map]
* MRB56_22840: C45 family peptidase [K19200]
